Pyruvate fermentation in Anaerostipes rhamnosivorans

Class: Fermentation. Proteins placed by automatic annotation (unreviewed entries).

Sub-pathway: formate from pyruvate
Step 1 of 1: formate C-acetyltransferase (EC 2.3.1.54). Genes: AR1Y2_3300 (A0A4P8IL27)
  formate + acetyl-CoA = pyruvate + CoA [RHEA:11844]
